Organism: Pulveribacter suum SC2-7, genome GCF_003013695.1 (Betaproteobacteria); 10 of 10 orthologous groups of one pathway present.

- PyrB, Asparta (COG0540; Hte carbamoyltransferase, catalytic subunit): C7H73_RS04580 (WP_106845558.1, 320 aa)
- PyrC, Dihydroorotase (COG0418; EC 3.5.2.3): C7H73_RS04055 (WP_106845475.1, 350 aa)
  (S)-dihydroorotate + H2O = N-carbamoyl-L-aspartate + H(+)
- AllB, Dihydroorotase (COG0044; EC 3.5.2.3): C7H73_RS04585 (WP_106845559.1, 430 aa)
  (S)-dihydroorotate + H2O = N-carbamoyl-L-aspartate + H(+)
- PyrD, Dihydroorotate dehydrogenase (COG0167; EC 1.3.5.2): C7H73_RS10220 (WP_106846550.1, 349 aa)
  (S)-dihydroorotate + a quinone = orotate + a quinol
- PyrE, Orotate phosphoribosyltransferase (COG0461; EC 2.4.2.10): C7H73_RS02475 (WP_106845214.1, 240 aa)
  orotidine 5'-phosphate + diphosphate = orotate + 5-phospho-alpha-D-ribose 1-diphosphate
- PyrF, Orotidine-5'-phosphate decarboxylase (COG0284; EC 4.1.1.23): C7H73_RS01655 (WP_106845067.1, 274 aa)
  orotidine 5'-phosphate + H(+) = UMP + CO2
- Adk, Adenylate kinase (COG0563; EC 2.7.4.3): C7H73_RS10615 (WP_106846620.1, 218 aa)
  AMP + ATP = 2 ADP
- PyrH, Uridylate kinase (COG0528; EC 2.7.4.22): C7H73_RS09950 (WP_106846500.1, 240 aa)
  UMP + ATP = UDP + ADP
- Ndk, Nucleoside diphosphate kinase (COG0105; EC 2.7.4.6): C7H73_RS06585 (WP_106845927.1, 141 aa)
  (1) a ribonucleoside 5'-diphosphate + ATP = a ribonucleoside 5'-triphosphate + ADP. (2) a 2'-deoxyribonucleoside 5'-diphosphate + ATP = a 2'-deoxyribonucleoside 5'-triphosphate + ADP
- PyrG, CTP synthase (UTP-ammonia lyase) (COG0504; EC 6.3.4.2): C7H73_RS13190 (WP_106847070.1, 554 aa)
  UTP + L-glutamine + ATP + H2O = CTP + L-glutamate + ADP + phosphate + 2 H(+)

Pathway or system: Pyrimidine biosynthesis.
